Organism: Bartonella rochalimae ATCC BAA-1498. Proteins placed by automatic annotation (unreviewed entries).

Sub-pathway: N(2)-acetyl-L-ornithine from L-glutamate
Step 1 of 4: amino-acid N-acetyltransferase (EC 2.3.1.1); glutamate N-acetyltransferase (EC 2.3.1.35). Genes: argJ (O99_00574, E6YMV2)
  L-glutamate + acetyl-CoA = N-acetyl-L-glutamate + CoA + H(+) [RHEA:24292]
  N(2)-acetyl-L-ornithine + L-glutamate = N-acetyl-L-glutamate + L-ornithine [RHEA:15349]
Step 2 of 4: acetylglutamate kinase (EC 2.7.2.8). Genes: argB (O99_00691, E6YJT8)
  N-acetyl-L-glutamate + ATP = N-acetyl-L-glutamyl 5-phosphate + ADP [RHEA:14629]
Step 3 of 4: N-acetyl-gamma-glutamyl-phosphate reductase (EC 1.2.1.38). Genes: argC (O99_00320, E6YM11)
  N-acetyl-L-glutamate 5-semialdehyde + phosphate + NADP(+) = N-acetyl-L-glutamyl 5-phosphate + NADPH + H(+) [RHEA:21588]
Step 4 of 4: acetylornithine transaminase (EC 2.6.1.11). Genes: argD (O99_00035, E6YJY8)
  N(2)-acetyl-L-ornithine + 2-oxoglutarate = N-acetyl-L-glutamate 5-semialdehyde + L-glutamate [RHEA:18049]

Sub-pathway: carbamoyl phosphate from bicarbonate
Step 1 of 1: carbamoyl-phosphate synthase (glutamine-hydrolyzing) (EC 6.3.5.5). Genes: carA (O99_01031, E6YKP5)
  hydrogencarbonate + L-glutamine + 2 ATP + H2O = carbamoyl phosphate + L-glutamate + 2 ADP + phosphate + 2 H(+) [RHEA:18633]
  L-glutamine + H2O = L-glutamate + NH4(+) [RHEA:15889]
Step 1 of 1: carbamoyl-phosphate synthase (glutamine-hydrolyzing) (EC 6.3.5.5); carbamoyl-phosphate synthase (ammonia) (EC 6.3.4.16). Genes: carB (O99_01030, E6YKP3)
  hydrogencarbonate + L-glutamine + 2 ATP + H2O = carbamoyl phosphate + L-glutamate + 2 ADP + phosphate + 2 H(+) [RHEA:18633]
  hydrogencarbonate + NH4(+) + 2 ATP = carbamoyl phosphate + 2 ADP + phosphate + 2 H(+) [RHEA:18029]

Sub-pathway: L-arginine from L-ornithine and carbamoyl phosphate
Step 2 of 3: argininosuccinate synthase (EC 6.3.4.5). Genes: argG (O99_00726, E6YJQ0)
  L-citrulline + L-aspartate + ATP = 2-(N(omega)-L-arginino)succinate + AMP + diphosphate + H(+) [RHEA:10932]
Step 3 of 3: argininosuccinate lyase (EC 4.3.2.1). Genes: argH (O99_00792, E6YNM5)
  2-(N(omega)-L-arginino)succinate = fumarate + L-arginine [RHEA:24020]

Pathway: L-arginine biosynthesis (amino-acid biosynthesis) in Bartonella rochalimae ATCC BAA-1498.
